Organism: Chenopodium quinoa
Source: MapMan bin assignment (PLAZA 5.0)

Genes assigned to this bin (2):
- AUR62024430
- LOC110707265 (probable galactinol--sucrose galactosyltransferase 2)

MapMan bin: Carbohydrate metabolism > oligosaccharide metabolism > raffinose alpha-galactosidase
Identifier: 3.4.4
Parent bin: Carbohydrate metabolism > oligosaccharide metabolism
